IMP biosynthesis via de novo pathway in Propionicimonas paludicola

Class: Purine metabolism. Proteins placed by automatic annotation (unreviewed entries).

Sub-pathway: IMP from 5-formamido-1-(5-phospho-D-ribosyl)imidazole-4-carboxamide
Step 1 of 1: IMP cyclohydrolase (EC 3.5.4.10); phosphoribosylaminoimidazolecarboxamide formyltransferase (EC 2.1.2.3). Genes: purH (ATK74_0347, A0A2A9CN02)
  IMP + H2O = 5-formamido-1-(5-phospho-D-ribosyl)imidazole-4-carboxamide [RHEA:18445]
  (6R)-10-formyltetrahydrofolate + 5-amino-1-(5-phospho-beta-D-ribosyl)imidazole-4-carboxamide = 5-formamido-1-(5-phospho-D-ribosyl)imidazole-4-carboxamide + (6S)-5,6,7,8-tetrahydrofolate [RHEA:22192]

Sub-pathway: N(1)-(5-phospho-D-ribosyl)glycinamide from 5-phospho-alpha-D-ribose 1-diphosphate
Step 1 of 2: amidophosphoribosyltransferase (EC 2.4.2.14). Genes: purF (ATK74_0266, A0A2A9CNM1)
  5-phospho-beta-D-ribosylamine + L-glutamate + diphosphate = 5-phospho-alpha-D-ribose 1-diphosphate + L-glutamine + H2O [RHEA:14905]
Step 2 of 2: phosphoribosylamine--glycine ligase (EC 6.3.4.13). Genes: purD (ATK74_0232, A0A2A9CQ23)
  5-phospho-beta-D-ribosylamine + glycine + ATP = N(1)-(5-phospho-beta-D-ribosyl)glycinamide + ADP + phosphate + H(+) [RHEA:17453]

Sub-pathway: N(2)-formyl-N(1)-(5-phospho-D-ribosyl)glycinamide from N(1)-(5-phospho-D-ribosyl)glycinamide (10-formyl THF route)
Step 1 of 1: phosphoribosylglycinamide formyltransferase 1 (EC 2.1.2.2). Genes: purN (ATK74_0346, A0A2A9CNV0)
  N(1)-(5-phospho-beta-D-ribosyl)glycinamide + (6R)-10-formyltetrahydrofolate = N(2)-formyl-N(1)-(5-phospho-beta-D-ribosyl)glycinamide + (6S)-5,6,7,8-tetrahydrofolate + H(+) [RHEA:15053]

Sub-pathway: N(2)-formyl-N(1)-(5-phospho-D-ribosyl)glycinamide from N(1)-(5-phospho-D-ribosyl)glycinamide (formate route)
Step 1 of 1: phosphoribosylglycinamide formyltransferase 2 (EC 6.3.1.21). Genes: purT (ATK74_2669, A0A2A9CWY8)
  N(1)-(5-phospho-beta-D-ribosyl)glycinamide + formate + ATP = N(2)-formyl-N(1)-(5-phospho-beta-D-ribosyl)glycinamide + ADP + phosphate + H(+) [RHEA:24829]

Sub-pathway: 5-amino-1-(5-phospho-D-ribosyl)imidazole from N(2)-formyl-N(1)-(5-phospho-D-ribosyl)glycinamide
Step 1 of 2: phosphoribosylformylglycinamidine synthase (EC 6.3.5.3). Genes: purL (ATK74_0261, A0A2A9CNH1)
  N(2)-formyl-N(1)-(5-phospho-beta-D-ribosyl)glycinamide + L-glutamine + ATP + H2O = 2-formamido-N(1)-(5-O-phospho-beta-D-ribosyl)acetamidine + L-glutamate + ADP + phosphate + H(+) [RHEA:17129]
Step 2 of 2: phosphoribosylformylglycinamidine cyclo-ligase (EC 6.3.3.1). Genes: purM (ATK74_0267, A0A2A9CMQ8)
  2-formamido-N(1)-(5-O-phospho-beta-D-ribosyl)acetamidine + ATP = 5-amino-1-(5-phospho-beta-D-ribosyl)imidazole + ADP + phosphate + H(+) [RHEA:23032]

Sub-pathway: 5-amino-1-(5-phospho-D-ribosyl)imidazole-4-carboxylate from 5-amino-1-(5-phospho-D-ribosyl)imidazole (N5-CAIR route)
Step 1 of 2: 5-(carboxyamino)imidazole ribonucleotide synthase (EC 6.3.4.18). Genes: purK (ATK74_0428, A0A2A9CN77)
  5-amino-1-(5-phospho-beta-D-ribosyl)imidazole + hydrogencarbonate + ATP = 5-carboxyamino-1-(5-phospho-D-ribosyl)imidazole + ADP + phosphate + 2 H(+) [RHEA:19317]
Step 2 of 2: 5-(carboxyamino)imidazole ribonucleotide mutase (EC 5.4.99.18). Genes: purE (ATK74_0429, A0A2A9CNK0)
  5-carboxyamino-1-(5-phospho-D-ribosyl)imidazole + H(+) = 5-amino-1-(5-phospho-D-ribosyl)imidazole-4-carboxylate [RHEA:13193]

Sub-pathway: 5-amino-1-(5-phospho-D-ribosyl)imidazole-4-carboxamide from 5-amino-1-(5-phospho-D-ribosyl)imidazole-4-carboxylate
Step 1 of 2: phosphoribosylaminoimidazolesuccinocarboxamide synthase (EC 6.3.2.6). Genes: purC (ATK74_0262, A0A2A9CQ55)
  5-amino-1-(5-phospho-D-ribosyl)imidazole-4-carboxylate + L-aspartate + ATP = (2S)-2-[5-amino-1-(5-phospho-beta-D-ribosyl)imidazole-4-carboxamido]succinate + ADP + phosphate + 2 H(+) [RHEA:22628]
Step 2 of 2: adenylosuccinate lyase (EC 4.3.2.2). Genes: ATK74_0233 (A0A2A9CMT1)
  (2S)-2-[5-amino-1-(5-phospho-beta-D-ribosyl)imidazole-4-carboxamido]succinate = 5-amino-1-(5-phospho-beta-D-ribosyl)imidazole-4-carboxamide + fumarate [RHEA:23920]
  N(6)-(1,2-dicarboxyethyl)-AMP = fumarate + AMP [RHEA:16853]

Sub-pathway: formate from 10-formyl-5,6,7,8-tetrahydrofolate
Step 1 of 1: formyltetrahydrofolate deformylase (EC 3.5.1.10). Genes: purU (ATK74_0360, A0A2A9CQA1)
  (6R)-10-formyltetrahydrofolate + H2O = (6S)-5,6,7,8-tetrahydrofolate + formate + H(+) [RHEA:19833]
